SALL2: predicted functional interactions
Reactome functional interaction network. Organism: Homo sapiens.

- SALL2 has a predicted functional interaction (classifier score) with GLIS1 (0.89), NR2C1 (0.90), SALL1 (0.91), SALL4 (0.91), SOX2 (0.93), ZBTB48 (0.89), ZNF165 (0.88), ZNF266 (0.93), ZNF552 (0.89), ZNF614 (0.89), ZNF627 (0.89), ZNF649 (0.89), ZNF684 (0.89), ZNF746 (0.89), ZNF79 (0.89), ZSCAN26 (0.89).